MapMan bin: Protein biosynthesis > organelle machinery > mitochondrial ribosome > small ribosomal subunit proteome > component mtRPS10
Species: Panicum hallii
Database: MapMan bin assignment (PLAZA 5.0)
Identifier: 17.7.1.2.8
Parent bin: Protein biosynthesis > organelle machinery > mitochondrial ribosome > small ribosomal subunit proteome

Genes assigned to this bin (1):
- Pahal.9G093100
